Tryptophan metabolism - Thauera aminoaromatica
KEGG pathway tmz00380
Organism: Thauera aminoaromatica (Prokaryotes > Bacteria > Betaproteobacteria > Thauera)
The steps and any description are KEGG's general ones. This genome's genes are matched to them by orthology.
Class: Metabolism > Amino acid metabolism

Reactions
* 2-Aminomuconate semialdehyde => 2-Aminomuconate. 2-Aminomuconate semialdehyde + NAD+ + H2O <=> 2-Aminomuconate + H+ + NADH (R03889, EC 1.2.1.32). Catalysed by aminomuconate-semialdehyde/2-hydroxymuconate-6-semialdehyde dehydrogenase: Tmz1t_3092.
* 3-Hydroxyanthranilate => Cinnavalininate. 2 3-Hydroxyanthranilate + 4 Oxygen <=> Cinnavalininate + 2 Superoxide + 2 Hydrogen peroxide + 2 H+ (R02670, EC 1.11.1.21). Catalysed by catalase-peroxidase: Tmz1t_0063.
* Indolepyruvate => Indole-3-acetaldehyde. Indolepyruvate <=> Indole-3-acetaldehyde + CO2 (R01974, EC 4.1.1.74). Catalysed by indolepyruvate decarboxylase: Tmz1t_0101.
* 2-Oxoadipate => Glutaryl-CoA. 2-Oxoadipate + CoA + NAD+ <=> Glutaryl-CoA + CO2 + NADH + H+ (R01933, EC 1.2.1.-). Catalysed by dihydrolipoyl dehydrogenase: Tmz1t_2542, Tmz1t_3197; 2-oxoglutarate dehydrogenase E2 component (dihydrolipoamide succinyltransferase): Tmz1t_2543.
* Glutaryl-CoA => Crotonoyl-CoA. Glutaryl-CoA + Electron-transferring flavoprotein <=> Crotonoyl-CoA + Reduced electron-transferring flavoprotein + CO2 (R02488, EC 1.3.8.6). Catalysed by glutaryl-CoA dehydrogenase: Tmz1t_0419.
* Crotonoyl-CoA => (S)-3-Hydroxybutanoyl-CoA. (S)-3-Hydroxybutanoyl-CoA <=> Crotonoyl-CoA + H2O (R03026, EC 4.2.1.17). Catalysed by enoyl-CoA hydratase: Tmz1t_0876; 3-hydroxyacyl-CoA dehydrogenase / enoyl-CoA hydratase / 3-hydroxybutyryl-CoA epimerase: Tmz1t_0807.
* (S)-3-Hydroxybutanoyl-CoA => Acetoacetyl-CoA. (S)-3-Hydroxybutanoyl-CoA + NAD+ <=> Acetoacetyl-CoA + NADH + H+ (R01975, EC 1.1.1.35). Catalysed by 3-hydroxyacyl-CoA dehydrogenase / enoyl-CoA hydratase / 3-hydroxybutyryl-CoA epimerase: Tmz1t_0807.
* Acetoacetyl-CoA => Acetyl-CoA. 2 Acetyl-CoA <=> CoA + Acetoacetyl-CoA (R00238, EC 2.3.1.9). Catalysed by acetyl-CoA C-acetyltransferase: Tmz1t_0732, Tmz1t_0806, Tmz1t_2491, Tmz1t_2659.

Compounds on the reference map, across all species
Acetyl-CoA; L-Tryptophan; Anthranilate; 2-Oxoadipate; L-Kynurenine; Indolepyruvate; Acetoacetyl-CoA; Tryptamine; Indole; Glutaryl-CoA; 3-Hydroxyanthranilate; Indole-3-acetaldehyde; 5-Hydroxy-L-tryptophan; Serotonin; Crotonoyl-CoA; Indole-3-acetate; Indole-3-ethanol; N-Acetylserotonin; 7,8-Dihydroxykynurenate; (S)-3-Hydroxybutanoyl-CoA; 7,8-Dihydro-7,8-dihydroxykynurenate; 4-(2-Aminophenyl)-2,4-dioxobutanoate; Melatonin; 4-Hydroxy-2-quinolinecarboxylic acid; 2-Aminophenol; 2-Aminophenoxazin-3-one; N-Acetylisatin; 2-Aminomuconate; N-Acetylindoxyl; Xanthurenic acid; (Indol-3-yl)acetamide; L-Formylkynurenine; 2,3-Dihydroxyindole; Indole-3-acetaldehyde oxime; 3-Indoleacetonitrile; 3-Hydroxy-L-kynurenine; (Indol-3-yl)glycolaldehyde; gamma-Oxalocrotonate; 2-Formylaminobenzaldehyde; Quinolinate; 2-Aminomuconate semialdehyde; 2-Amino-3-carboxymuconate semialdehyde; 5-Hydroxyindoleacetaldehyde; 5-Hydroxyindoleacetate; 3-Hydroxykynurenamine; 4,8-Dihydroxyquinoline; 5-Hydroxykynurenamine; 4,6-Dihydroxyquinoline; Cinnavalininate; 5-(3'-Carboxy-3'-oxopropenyl)-4,6-dihydroxypicolinate; Formyl-N-acetyl-5-methoxykynurenamine; 6-Hydroxymelatonin; 3-Methylindolepyruvate; 4-(2-Amino-3-hydroxyphenyl)-2,4-dioxobutanoate; 5-Hydroxyindolepyruvate; Formyl-5-hydroxykynurenamine; 5-Hydroxy-N-formylkynurenine; 5-Hydroxykynurenine; 4-(2-Amino-5-hydroxyphenyl)-2,4-dioxobutanoate; Formylanthranilate; 5-(2'-Formylethyl)-4,6-dihydroxypicolinate; 5-(2'-Carboxyethyl)-4,6-dihydroxypicolinate; 5-(3'-Carboxy-3'-oxopropyl)-4,6-dihydroxypicolinate; Indoxyl; 5-Methoxytryptamine; 5-Methoxyindoleacetate; 6-Hydroxykynurenate; 8-Methoxykynurenate; 3-Methoxyanthranilate; 5-Hydroxyindoleacetylglycine; 3-Methyldioxyindole; 2-Formaminobenzoylacetate; Glucobrassicin; N-Methylserotonin; N-Methyltryptamine; Skatole; Picolinic acid; Indolylmethylthiohydroximate; Indolylmethyl-desulfoglucosinolate; S-(Indolylmethylthiohydroximoyl)-L-cysteine; N-Hydroxyl-tryptamine; (R)-(Indol-3-yl)lactate; 2-Oxoindole-3-acetate

Related pathways
* Glycolysis / Gluconeogenesis; Benzoate degradation; Phenylalanine, tyrosine and tryptophan biosynthesis; Aminobenzoate degradation; Nicotinate and nicotinamide metabolism
